A KEGG organism pathway
Organism: Formicincola oecophyllae (Prokaryotes > Bacteria > Alphaproteobacteria > Formicincola)
The steps and any description are KEGG's general ones. This genome's genes are matched to them by orthology.

Interactions and regulation (reference wiring, genes placed by orthology):
* E3E12_01980 [acrA]/E3E12_03770 [acrA] binds E3E12_01985 [acrB]/E3E12_03765 [acrB].
* lpxA activates KDO2-lipid A.

Genes:
* E3E12_06155: N-acetylmuramoyl-L-alanine amidase [K01448; EC 3.5.1.28]
* E3E12_02055: Do family serine endopeptidase [K04771; EC 3.4.21.107]
* E3E12_02740: PDZ domain-containing protein [K04771; EC 3.4.21.107]
* E3E12_07440: Do family serine endopeptidase [K04771; EC 3.4.21.107]
* E3E12_01980: efflux RND transporter periplasmic adaptor subunit [K03585]
* E3E12_03770: efflux RND transporter periplasmic adaptor subunit [K03585]
* E3E12_01985: efflux RND transporter permease subunit [K18138]
* E3E12_03765: efflux RND transporter permease subunit [K18138]
* lpxA (E3E12_06480): acyl-ACP--UDP-N-acetylglucosamine O-acyltransferase [K00677; EC 2.3.1.129]
* E3E12_06765: lysylphosphatidylglycerol synthetase family protein [K14205; EC 2.3.2.3]

Name of this pathway: Cationic antimicrobial peptide (CAMP) resistance - Formicincola oecophyllae
KEGG pathway swf01503
Class: Human Diseases > Drug resistance: antimicrobial
